Organism: Mesobacillus zeae. Proteins placed by automatic annotation (unreviewed entries).

Sub-pathway: heme O from protoheme
Step 1 of 1: heme o synthase (EC 2.5.1.141). Genes: ctaB (D1970_15385, A0A398B7B2), ctaB (D1970_03250, A0A398BDH6)
  heme b + (2E,6E)-farnesyl diphosphate + H2O = Fe(II)-heme o + diphosphate [RHEA:28070]

Pathway: heme O biosynthesis (porphyrin-containing compound metabolism) in Mesobacillus zeae.
